# Mitophagy - animal - Drosophila pseudoobscura
KEGG pathway dpo04137
Organism: Drosophila pseudoobscura (Eukaryotes > Animals > Insects > Diptera)
The steps and any description are KEGG's general ones. This genome's genes are matched to them by orthology.
Class: Cellular Processes > Transport and catabolism

Interactions and regulation (reference wiring, genes placed by orthology)
  Key: -> activation, -| inhibition, => induced expression, =| repressed expression, --- binding, -+- dissociation, ..> indirect effect, -/- lost interaction, ... state change.
  Smurf -> the complex of RpL40 group (RpL40, RpS27A, Ubi-p63E, 26532072 [UBB_C]) + Marf group (Marf, Miro, zda, Tom70, 6901720 [TOM70], 6902190 [TOM70], 6902305 [TOM70], 6902310 [TOM70]) (ubiquitination)
  4802742 [MARCH5] group (4802742 [MARCH5], 4815264 [MARCH5], 6896862 [MARCH5], 6902237 [MARCH5]) -> the complex of RpL40 group + Marf group (ubiquitination)
  the complex of Pink1 + Tom40/tomboy40 + Tom70 group (Tom70, 6901720 [TOM70], 6902190 [TOM70], 6902305 [TOM70], 6902310 [TOM70]) + tomboy20/6897004 [TOM20] + Tom7/6903341 [TOM7] -> sina/sinah; ari-1; Atg6
  the complex of Pink1 + Tom40/tomboy40 + Tom70 group + tomboy20/6897004 [TOM20] + Tom7/6903341 [TOM7] -> park (phosphorylation)
  ari-1 -> the complex of RpL40 group + Marf group (ubiquitination)
  sina/sinah -> the complex of RpL40 group + Marf group (ubiquitination)
  park -> the complex of RpL40 group + Marf group (ubiquitination)
  park -| Marf
  Marf --- Opa1
  HUWE1 -> the complex of RpL40 group + Marf group (ubiquitination)
  Mul1/6903187 [MUL1] -> the complex of RpL40 group + Marf group (ubiquitination)
  Usp8 -> park
  Usp30 -| Marf group
  CkIIalpha group (CkIIalpha, CkIIbeta2, Ssl, 6901116 [CSNK2B], 6901308 [CSNK2B]) -| 4811825 [FUNDC1]/4816303 [FUNDC1]/6902586 [FUNDC1] (phosphorylation)
  4811825 [FUNDC1]/4816303 [FUNDC1]/6902586 [FUNDC1] --- Atg8a/Atg8b
  Src64B -| 4811825 [FUNDC1]/4816303 [FUNDC1]/6902586 [FUNDC1] (phosphorylation)
  Pgam5-2/Pgam5 -| 4811825 [FUNDC1]/4816303 [FUNDC1]/6902586 [FUNDC1] (dephosphorylation)
  BNIP3 --- Atg8a/Atg8b
  PEK -> eIF2alpha (phosphorylation)
  eIF2alpha -> crc
  crc => park
  Ras85D/Ras64B -> sima (indirect effect)
  sima => BNIP3
  bsk -> Jra (phosphorylation)
  zda --- Atg8a/Atg8b
  Mul1/6903187 [MUL1] --- Atg8a/Atg8b
  4804017 [SAM50] --- Atg8a/Atg8b
  Phb2 --- Atg8a/Atg8b
  4802701 [MTX]/6900843 [MTX] --- Atg8a/Atg8b
  Rabex-5 -> Rab5
  the complex of Mon1 + Ccz1 -> Rab7/26532715 [RAB7A]
  Fis1 -> Tbc1d15-17
  Tbc1d15-17 -> Rab7/26532715 [RAB7A]

Genes
  Pink1 (4815974): uncharacterized protein LOC4815974 isoform X2 [K05688; EC 2.7.11.1]
  Tom7 (4803354): mitochondrial import receptor subunit TOM7 homolog [K17771]
  6903341: mitochondrial import receptor subunit TOM7 homolog [K17771]
  Tom40 (4815162): mitochondrial import receptor subunit TOM40 homolog 1 [K11518]
  tomboy40 (6899051): mitochondrial import receptor subunit TOM40 homolog 1 [K11518]
  6897004: mitochondrial import receptor subunit TOM20 homolog [K17770]
  tomboy20 (6897975): mitochondrial import receptor subunit TOM20 homolog [K17770]
  6902917: mitochondrial import receptor subunit TOM20 homolog
  Tom20 (6903678): mitochondrial import receptor subunit TOM20 homolog
  Tom70 (4817749): mitochondrial import receptor subunit TOM70 [K17768]
  6901720: mitochondrial import receptor subunit TOM70 [K17768]
  6902190: mitochondrial import receptor subunit TOM70 [K17768]
  6902305: mitochondrial import receptor subunit TOM70 [K17768]
  6902310: mitochondrial import receptor subunit TOM70 [K17768]
  park (4812935): E3 ubiquitin-protein ligase parkin isoform X1 [K04556; EC 2.3.2.31]
  4802742: E3 ubiquitin-protein ligase MARCH5 [K10660; EC 2.3.2.27]
  4815264: E3 ubiquitin-protein ligase MARCH5 [K10660; EC 2.3.2.27]
  6896862: E3 ubiquitin-protein ligase MARCH5 [K10660; EC 2.3.2.27]
  6902237: E3 ubiquitin-protein ligase MARCH5 isoform X2 [K10660; EC 2.3.2.27]
  Smurf (4804677): E3 ubiquitin-protein ligase Smurf1 [K04678; EC 2.3.2.26]
  Mul1 (4812521): mitochondrial E3 ubiquitin protein ligase 1 [K15688; EC 2.3.2.27]
  6903187: mitochondrial E3 ubiquitin protein ligase 1 [K15688; EC 2.3.2.27]
  HUWE1 (6902257): E3 ubiquitin-protein ligase HUWE1 isoform X4 [K10592; EC 2.3.2.26]
  sina (4812315): E3 ubiquitin-protein ligase sina [K04506; EC 2.3.2.27]
  sinah (4812362): probable E3 ubiquitin-protein ligase sinah [K04506; EC 2.3.2.27]
  ari-1 (6902169): potential E3 ubiquitin-protein ligase ariadne-1 [K11968; EC 2.3.2.31]
  Marf (4815608): transmembrane GTPase Marf isoform X2 [K06030; EC 3.6.5.-]
  Miro (4801756): mitochondrial Rho GTPase isoform X1 [K07870; EC 3.6.5.-]
  RpL40 (4817721): ubiquitin-60S ribosomal protein L40 [K02927]
  RpS27A (6903648): ubiquitin-40S ribosomal protein S27a [K02977]
  Ubi-p63E (13036391): polyubiquitin-C [K08770]
  26532072: polyubiquitin-C [K08770]
  IKKepsilon (4816995): serine/threonine-protein kinase TBK1 [K05410; EC 2.7.11.10]
  Atg8a (6902160): gamma-aminobutyric acid receptor-associated protein [K08341]
  Atg8b (6903723): gamma-aminobutyric acid receptor-associated protein [K08341]
  Atg6 (4801760): beclin-1-like protein [K08334]
  Usp8 (4803194): ubiquitin carboxyl-terminal hydrolase 8 isoform X1 [K11839; EC 3.4.19.12]
  Usp30 (4815996): ubiquitin carboxyl-terminal hydrolase 30 homolog [K11851; EC 3.4.19.12]
  Pgam5-2 (4805605): serine/threonine-protein phosphatase Pgam5, mitochondrial [K15637; EC 3.1.3.16]
  Pgam5 (4815173): serine/threonine-protein phosphatase Pgam5, mitochondrial isoform X1 [K15637; EC 3.1.3.16]
  CkIIalpha (6899762): casein kinase II subunit alpha [K03097; EC 2.7.11.1]
  CkIIbeta2 (4804599): casein kinase II subunit beta' [K03115]
  Ssl (6899057): suppressor-of-stellate-like protein [K03115]
  6901116: casein kinase II subunit beta' [K03115]
  6901308: casein kinase II subunit beta' [K03115]
  Src64B (4812625): tyrosine-protein kinase Src64B isoform X2 [K05704; EC 2.7.10.2]
  4811825: FUN14 domain-containing protein 2 [K17986]
  4816303: FUN14 domain-containing protein fndc-1 [K17986]
  6902586: FUN14 domain-containing protein fndc-1 [K17986]
  BNIP3 (4812475): uncharacterized protein LOC4812475 isoform X1 [K15464]
  zda (4803631): peptidyl-prolyl cis-trans isomerase FKBP8 [K09574; EC 5.2.1.8]
  4804017: SAM50-like protein CG7639 [K07277]
  Phb2 (4803622): prohibitin-2 [K17081]
  4802701: metaxin-1 homolog isoform X1 [K17776]
  6900843: metaxin-2 isoform X1 [K17776]
  PEK (4802443): eukaryotic translation initiation factor 2-alpha kinase isoform X1 [K08860; EC 2.7.11.1]
  eIF2alpha (4814759): eukaryotic translation initiation factor 2 subunit 1 [K03237]
  crc (6902604): activating transcription factor of chaperone isoform X2 [K04374]
  bsk (26533386): stress-activated protein kinase JNK isoform X1 [K04440; EC 2.7.11.24]
  Jra (4804559): transcription factor AP-1 [K04448]
  Ras85D (4802534): ras-like protein 1 [K07827]
  Ras64B (4812641): ras-like protein 2 [K07830]
  sima (4800293): protein similar isoform X2 [K08268]
  foxo (4801641): forkhead box protein O [K09408]
  Rabex-5 (4812549): rab5 GDP/GTP exchange factor [K20131]
  Rab5 (4816854): ras-related protein Rab-5B isoform X1 [K07888]
  Mon1 (4817132): vacuolar fusion protein MON1 homolog [K20195]
  Ccz1 (4811977): vacuolar fusion protein CCZ1 homolog [K27045]
  26532715: ras-related protein Rab-7a [K07897; EC 3.6.5.2]
  Rab7 (6903901): ras-related protein Rab-7a [K07897; EC 3.6.5.2]
  Tbc1d15-17 (4817827): TBC1 domain family member 17 [K20168]
  Fis1 (4811689): mitochondrial fission 1 protein [K17969]
  Atg9 (4803808): autophagy-related protein 9A [K17907]
  Opa1 (4805478): dynamin-like 120 kDa protein, mitochondrial isoform X2 [K17079; EC 3.6.5.5]
  TER94 (4804078): transitional endoplasmic reticulum ATPase TER94 isoform X2 [K13525]
